Methionine biosynthesis in Bathymodiolus thermophilus thioautotrophic gill symbiont EPR9N

Genome GCF_003711265.1 (Gammaproteobacteria); 7 of 10 orthologous groups present.

- ThrA, Homoserine dehydrogenase (COG0460; EC 1.1.1.3): MS2017_RS02795 (WP_071563291.1, 425 aa)
- MetA, Homoserine O-succinyltransferase (COG1897; EC 2.3.1.46): MS2017_RS00170 (WP_071565273.1, 352 aa)
- MetC, Cystathionine gamma-synthase (COG0626; EC 2.5.1.48): MS2017_RS00895 (WP_122950953.1, 389 aa)
- MetE, Methionine synthase II (cobalamin-independent) (COG0620; EC 2.1.1.14): MS2017_RS08440 (WP_122951913.1, 758 aa)
- MetH1, Methionine synthase I (cobalamin-dependent), methyltransferase domain (COG0646; EC 2.1.1.13): MS2017_RS05595 (WP_122951542.1, 1217 aa)
- MetH2, Methionine synthase I, cobalamin-binding domain (COG1410; EC 2.1.1.13): MS2017_RS05595 (WP_122951542.1, 1217 aa)
- MetK, S-adenosylmethionine synthetase (COG0192; EC 2.5.1.6): MS2017_RS03050 (WP_122951223.1, 371 aa)
Not found in this genome: MET2 (COG2021), MET17 (COG2873), MetK2 (COG1812)
